A KEGG organism pathway
Organism: Balaenoptera musculus (blue whale) (Eukaryotes > Animals > Mammals > Artiodactyla)
Projected from a reference pathway through KEGG orthologs, so not all of it need apply to this organism.

Genes:
* DAG1 (118903313): dystroglycan 1 [K06265]
* TFRC (118894408): transferrin receptor protein 1 isoform X1 [K06503]
* LAMP1 (118884086): lysosome-associated membrane glycoprotein 1 isoform X1 [K06528]
* LAMP2 (118888477): lysosome-associated membrane glycoprotein 2 isoform X1 [K06528]
* CD209 (118892886): C-type lectin domain family 4 member L/M [K06563]
* NRP2 (118898018): neuropilin 2 [K06819]
* MYH11 (118880733): myosin-11 isoform X1 [K10352]
* MYH14 (118885065): myosin-14 isoform X1 [K10352]
* MYH10 (118886439): myosin-10 isoform X1 [K10352]
* MYH9 (118901864): myosin-9 [K10352]
* PCDH9 (118884153): protocadherin delta 1 [K16498]
* PCDH20 (118884199): protocadherin delta 1 [K16498]
* PCDH11X (118889296): protocadherin delta 1 [K16498]
* PCDH1 (118892229): protocadherin delta 1 [K16498]
* PCDH7 (118895569): protocadherin delta 1 [K16498]

This pathway is Virion - Lassa virus and SFTS virus - Balaenoptera musculus (blue whale).
KEGG pathway bmus03273
Class: Genetic Information Processing > Information processing in viruses
